MapMan bin: Cell cycle organisation > mitosis and meiosis > meiotic recombination > meiotic crossover > class II interference-insensitive crossover pathway > MUS81-dependent pathway > MUS81-EME1 Holliday junction cleavage heterodimer
Species: Zea mays
Database: MapMan bin assignment (PLAZA 5.0)
Identifier: 13.3.5.5.2.1.1
Parent bin: Cell cycle organisation > mitosis and meiosis > meiotic recombination > meiotic crossover > class II interference-insensitive crossover pathway > MUS81-dependent pathway
Child terms with annotated genes: Cell cycle organisation > mitosis and meiosis > meiotic recombination > meiotic crossover > class II interference-insensitive crossover pathway > MUS81-dependent pathway > MUS81-EME1 Holliday junction cleavage heterodimer > component MUS81 (2); Cell cycle organisation > mitosis and meiosis > meiotic recombination > meiotic crossover > class II interference-insensitive crossover pathway > MUS81-dependent pathway > MUS81-EME1 Holliday junction cleavage heterodimer > component EME1 (1)

Cell cycle organisation > mitosis and meiosis > meiotic recombination > meiotic crossover > class II interference-insensitive crossover pathway > MUS81-dependent pathway > MUS81-EME1 Holliday junction cleavage heterodimer > component MUS81 (2):
LOC100216934, LOC103650756

Cell cycle organisation > mitosis and meiosis > meiotic recombination > meiotic crossover > class II interference-insensitive crossover pathway > MUS81-dependent pathway > MUS81-EME1 Holliday junction cleavage heterodimer > component EME1 (1):
LOC103645850
